Usb1
Organism: Rattus norvegicus (translated from human by orthology)
Evidence: text mining, prediction, high-throughput screens or automatic expansion of pathway diagrams; not curated as such by hand
Identifier: Q5I0I5
Protein name: U6 snRNA phosphodiesterase 1

Text-mined or predicted regulation:
Transcription factors without a cited paper, each regulates transcription of Usb1: A0A8I5ZMQ8, Hnf4a [HOCOMOCO, PAZAR, DoRothEA confidence C]; Egr1, Ets1, Foxa1, Tfap2c [PAZAR, DoRothEA confidence D]; Etv1 [ReMap, DoRothEA confidence D]